One subsystem of EMBL GEMs Nocardioides psychrotolerans CGMCC 1 11156, a genome-scale metabolic model of Nocardioides psychrotolerans CGMCC 1 11156: 3 reactions and 2 genes.
The model file names no subsystems; reactions are grouped by the subsystem or pathway that their identifiers have in BiGG, VMH, KEGG or MetaCyc, so a group may be only a fragment of its pathway.

- Nicotinamide adenine dinucleotide + R Acetoin => H+ + Nicotinamide adenine dinucleotide - reduced + Diacetyl in the cytosol. Acetoin dehydrogenase (EC 1.1.1.303), encoded by WP_091117469.1.
- Nicotinamide adenine dinucleotide phosphate + R Acetoin => H+ + Nicotinamide adenine dinucleotide phosphate - reduced + Diacetyl in the cytosol. Acetoin dehydrogenase, encoded by WP_091117469.1.
- CO2 + H2O <=> H+ + Bicarbonate in the cytosol. HCO3 equilibration reaction (EC 4.2.1.1), encoded by WP_091111870.1 (can also be spontaneous).

Subsystem: Butanoate metabolism